Galactose metabolism in Flavobacterium rhamnosiphilum

Class: Carbohydrate metabolism. Proteins placed by automatic annotation (unreviewed entries).

Member: UDP-glucose--hexose-1-phosphate uridylyltransferase (EC 2.7.7.12). Genes: E0I26_08210 (A0A4R5F843)
  alpha-D-galactose 1-phosphate + UDP-alpha-D-glucose = alpha-D-glucose 1-phosphate + UDP-alpha-D-galactose [RHEA:13989]
Member: UDP-glucose 4-epimerase (EC 5.1.3.2). Genes: galE (E0I26_03310, A0A4R5FE38)
  UDP-alpha-D-glucose = UDP-alpha-D-galactose [RHEA:22168]
